Pathway: RNA degradation - Sulfurospirillum diekertiae SL2-1
KEGG pathway suls03018
Organism: Sulfurospirillum diekertiae SL2-1 (Prokaryotes > Bacteria > Campylobacterota > Sulfurospirillum)
Genes are placed on KEGG's reference pathway by orthology. The organism may not use every step.
Class: Genetic Information Processing > Folding, sorting and degradation

Genes
- Sdiek1_1823: RNA pyrophosphohydrolase [K08311; EC 3.6.1.-]
- Sdiek1_2917: Enolase [K01689; EC 4.2.1.11]
- Sdiek1_0721: Polyribonucleotide nucleotidyltransferase [K00962; EC 2.7.7.8]
- Sdiek1_0570: ATP-dependent RNA helicase RhlE [K11927; EC 5.6.2.7]
- Sdiek1_2008: ATP-dependent RNA helicase RhlE [K11927; EC 5.6.2.7]
- Sdiek1_2397: ATP-dependent RNA helicase RhlE [K11927; EC 5.6.2.7]
- Sdiek1_1202: Ribonuclease R [K12573; EC 3.1.13.1]
- Sdiek1_2724: DEAD-box ATP-dependent RNA helicase RhpA [K05592; EC 5.6.2.7]
- Sdiek1_2002: ATP-dependent DNA helicase RecQ [K03654; EC 5.6.2.4]
- Sdiek1_0553: Transcription termination factor Rho [K03628]
- Sdiek1_1223: Ribonuclease Y [K18682; EC 3.1.-.-]
- Sdiek1_0095: Ribonuclease J [K12574; EC 3.1.-.-]
- Sdiek1_1802: Chaperone protein DnaK [K04043]
- Sdiek1_0928: 60 kDa chaperonin [K04077; EC 5.6.1.7]
- Sdiek1_2068: Polyphosphate kinase [K00937; EC 2.7.4.1]
- Sdiek1_1800: Thymidylate kinase [K22468; EC 2.7.4.34]
